Exchange and demand reactions in Clostridium frigidicarnis DSM 12271
Subsystem of EMBL GEMs Clostridium frigidicarnis DSM 12271, a genome-scale metabolic model of Clostridium frigidicarnis DSM 12271. It holds 151 reactions.

Boundary reactions, extracellular space, both ways: D-Glucose; H2O; 1,3-Propanediol; H+; 2 Hydroxymethyl phenol; 2-Phosphoglycolate; L-Leucine; 3 Hydroxyphenylacetic acid; 3-Methylbutanoic acid; 3-Oxoadipate; 4-Hydroxybenzaldehyde; L-Alanine; Chloride; L-alanine-D-glutamate-meso-2,6-diaminoheptanedioate-D-alanine; 5-Methylthio-D-ribose; L-Arabinose; 4-Aminobutanoate; Acetoacetate; Acetaldehyde; N-Acetyl-D-glucosamine; Acetate; Choline; Phosphate; Adenosine; Ammonium; Adenine; L-Malate; D-Alanyl-D-alanine; D-Alanine; L-Serine; L-Threonine; L-Arginine; Cys-Gly; N-Acetyl-D-glucosamine(anhydrous)N-Acetylmuramic acid; Fe3+; Arbutin; L-Lysine; Ornithine; L-Aspartate; Potassium; L-Proline; Cellobiose; Methanol; R R 2 3 Butanediol; Butyrate (n-C4:0); Benzaldehyde; Benzoate; Calcium; 1,5-Diaminopentane; Choline sulfate; Citrate; Magnesium; Mn2+; Co2+; Zinc; Succinate; Formate; CO2; Cu2+; O2; L-Glutamate; Cytidine; Deoxyadenosine; Deoxycytidine; D-Lactate; Deoxyribose; Deoxyuridine; D-Galacturonate; Ethanolamine; Ethanol; H2; Fe2+; Enterochelin; Fe-enterobactin; D-Fructose; Fumarate; D-Galactose; Galactitol; D-Glucosamine; Reduced glutathione; D-Glucuronate; Glycerol 3-phosphate; Glycine betaine; Glycolate; Glycerol; Oxidized glutathione; Hydrogen peroxide; Guanine; Hydrogen sulfide; Protoheme; L-Histidine; 4-Hydroxyphenylacetate; Hydroquinone; Hypoxanthine; Taurine; Indole 3 acetaldehyde; L-Isoleucine; L-alanine-L-glutamate; D-Mannose; Two linked disacharide pentapeptide murein units (uncrosslinked, middle of chain); Two disacharide linked murein units, pentapeptide crosslinked tetrapeptide (A2pm->D-ala) (middle of chain); Two disacharide linked murein units, pentapeptide corsslinked tripeptide (A2pm->A2pm) (middle of chain); Three linked disacharide pentapeptide murein units (uncrosslinked, middle of chain); Three disacharide linked murein units (pentapeptide crosslinked tetrapeptide (A2pm->D-ala) tetrapeptide corsslinked tetrapeptide (A2pm->D-ala)) (middle of chain); Two disacharide linked murein units, tetrapeptide corsslinked tetrapeptide (A2pm->D-ala) (middle of chain); Three disacharide linked murein units (tetrapeptide crosslinked tetrapeptide (A2pm->D-ala) & tetrapeptide corsslinked tetrapeptide (A2pm->D-ala)) (middle of chain); Two linked disacharide pentapeptide and tetrapeptide murein units (uncrosslinked, middle of chain); Two linked disacharide tetrapeptide murein units (uncrosslinked, middle of chain); Two linked disacharide tetrapeptide and tripeptide murein units (uncrosslinked, middle of chain); Two linked disacharide pentapeptide and tripeptide murein units (uncrosslinked, middle of chain); L-Methionine; L methionine R oxide; Molybdate; Undecaprenyl-diphospho-N-acetylmuramoyl-(N-acetylglucosamine)-L-ala-D-glu-meso-2,6-diaminopimeloyl-D-ala-D-ala; Undecaprenyl diphosphate; Nitrous oxide; Nitrogen; Nitrite; Nitrate; Nitric oxide; Uridine; Undecaprenyl diphosphate galactose-rhamnose-mannose-abequose-acetyl; L Ornithine; Phenylacetic acid; Phthiocerol dimycocerosate A (Mtb); Propionate (n-C3:0); Putrescine; Pyruvate; Sulfate; L-Tryptophan; L-Tyrosine; L-Valine; D-Ribose; Salmochelin-S4-Fe-III; Salmochelin-S4; Salicin; D-Sorbitol; Sulfite; Sulfur; Thymidine; Thymine; Toluene; Trehalose; Undecaprenyl phosphate; Uracil; Xanthine.

Boundary reactions, cytosol, leaves the system: 4-Hydroxy-benzyl alcohol; 5'-deoxyribose; Bis-molybdopterin guanine dinucleotide; Lipoate (protein bound); Siroheme.